# beta-Lactam resistance - Nitrosomonas sp. AL212
KEGG pathway nit01501
Organism: Nitrosomonas sp. AL212 (Prokaryotes > Bacteria > Betaproteobacteria > Nitrosomonas)
Derived from the reference map by orthology, which does not show that the pathway is active here.
Class: Human Diseases > Drug resistance: antimicrobial

[Interactions and regulation (reference wiring, genes placed by orthology)]
  beta-Lactam antibiotics inhibits NAL212_1166 [mrcA], NAL212_0269 [mrdA], NAL212_0232 [ftsI] and the complex of NAL212_2849 [acrB]/NAL212_3174 [acrB] + NAL212_2850 [acrA]/NAL212_1415 [acrA]/NAL212_3173 [acrA] + NAL212_3190 [tolC]/NAL212_3171 [oprM]/NAL212_1413 [oprM].
  beta-Lactam antibiotics indirectly activates NAL212_1254 [ampG].
  NAL212_1254 [ampG] indirectly activates NAL212_1027 [nagZ].

[Genes]
  NAL212_1254: major facilitator superfamily MFS_1 [K08218]
  NAL212_1027: glycoside hydrolase family 3 domain protein [K01207; EC 3.2.1.52]
  NAL212_2850: efflux transporter, RND family, MFP subunit [K03585]
  NAL212_1415: efflux transporter, RND family, MFP subunit [K03585]
  NAL212_3173: efflux transporter, RND family, MFP subunit [K03585]
  NAL212_2849: transporter, hydrophobe/amphiphile efflux-1 (HAE1) family [K18138]
  NAL212_3174: transporter, hydrophobe/amphiphile efflux-1 (HAE1) family [K18138]
  NAL212_3171: RND efflux system, outer membrane lipoprotein, NodT family [K18139]
  NAL212_1413: RND efflux system, outer membrane lipoprotein, NodT family [K18139]
  NAL212_3190: type I secretion outer membrane protein, TolC family [K12340]
  NAL212_1166: penicillin-binding protein, 1A family [K05366; EC 2.4.99.28, 3.4.16.4]
  NAL212_0269: penicillin-binding protein 2 [K05515; EC 3.4.16.4]
  NAL212_0232: Peptidoglycan glycosyltransferase [K03587; EC 3.4.16.4]
